Organism: Pisum sativum
Source: MapMan bin assignment (PLAZA 5.0)

Genes assigned to this bin (1):
- Psat6g184400

MapMan bin: Amino acid metabolism > biosynthesis > shikimate family > shikimate pathway > chorismate synthase
Identifier: 4.1.5.1.6
Parent bin: Amino acid metabolism > biosynthesis > shikimate family > shikimate pathway
